Glutathione metabolism - Solidesulfovibrio magneticus
KEGG pathway dma00480
Organism: Solidesulfovibrio magneticus (Prokaryotes > Bacteria > Thermodesulfobacteriota > Solidesulfovibrio)
Genes are placed on KEGG's reference pathway by orthology. The organism may not use every step.
Class: Metabolism > Metabolism of other amino acids

Reactions
- NADPH + Glutathione disulfide => NADP+ + Glutathione. 2 Glutathione + NADP+ <=> Glutathione disulfide + NADPH + H+ (R00115, EC 1.8.1.7). Catalysed by glutathione reductase (NADPH): gor (DMR_34990).
- NADP+ => NADPH. Isocitrate + NADP+ <=> 2-Oxoglutarate + CO2 + NADPH + H+ (R00267, EC 1.1.1.42). Catalysed by isocitrate dehydrogenase: icd (DMR_28220).
- NADP+ => NADPH. 6-Phospho-D-gluconate + NADP+ <=> D-Ribulose 5-phosphate + CO2 + NADPH + H+ (R01528, EC 1.1.1.44). Catalysed by 6-phosphogluconate dehydrogenase: gnd (DMR_05560).
- NADP+ => NADPH. beta-D-Glucose 6-phosphate + NADP+ <=> D-Glucono-1,5-lactone 6-phosphate + NADPH + H+ (R02736, EC 1.1.1.363, 1.1.1.49). Catalysed by glucose-6-phosphate 1-dehydrogenase: zwf (DMR_05550).
- Putrescine => Spermidine. S-Adenosylmethioninamine + Putrescine <=> 5'-Methylthioadenosine + Spermidine (R01920, EC 2.5.1.16). Catalysed by spermidine synthase: DMR_23340.
- Cadaverine => Aminopropylcadaverine. S-Adenosylmethioninamine + Cadaverine <=> 5'-Methylthioadenosine + Aminopropylcadaverine (R08359, EC 2.5.1.16). Catalysed by spermidine synthase: DMR_23340.
